# Biotin metabolism - Pongo abelii (Sumatran orangutan)
KEGG pathway pon00780
Organism: Pongo abelii (Sumatran orangutan) (Eukaryotes > Animals > Mammals > Primates)
Genes are placed on KEGG's reference pathway by orthology. The organism may not use every step.
Class: Metabolism > Metabolism of cofactors and vitamins

Reactions:
Malonyl-[acp] methyl ester => 3-Ketoglutaryl-[acp] methyl ester. Malonyl-[acp] methyl ester + Malonyl-[acyl-carrier protein] <=> 3-Ketoglutaryl-[acp] methyl ester + CO2 + Acyl-carrier protein (R10115, EC 2.3.1.179). Catalysed by 3-oxoacyl-[acyl-carrier-protein] synthase II: OXSM (100438452).
Glutaryl-[acp] methyl ester => 3-Ketopimeloyl-[acp] methyl ester. Glutaryl-[acp] methyl ester + Malonyl-[acyl-carrier protein] <=> 3-Ketopimeloyl-[acp] methyl ester + CO2 + Acyl-carrier protein (R10119, EC 2.3.1.179). Catalysed by 3-oxoacyl-[acyl-carrier-protein] synthase II: OXSM.
Biotin => Biotinyl-5'-AMP. ATP + Biotin <=> Diphosphate + Biotinyl-5'-AMP (R01074, EC 6.3.4.10, 6.3.4.11, 6.3.4.15, 6.3.4.9). Catalysed by biotin---protein ligase: HLCS (100457062).
Biotinyl-5'-AMP => Holo-[carboxylase]. Biotinyl-5'-AMP + Apo-[carboxylase] <=> AMP + Holo-[carboxylase] (R05145, EC 6.3.4.10, 6.3.4.11, 6.3.4.15, 6.3.4.9). Catalysed by biotin---protein ligase: HLCS.
Biocytin => L-Lysine + Biotin. Biocytin + H2O <=> Biotin + L-Lysine (R01077, EC 3.5.1.12). Catalysed by biotinidase: BTD (100458389).
